One subsystem of AGORA2 Lachnospiraceae nov ERR1022389, a genome-scale metabolic model of Lachnospiraceae nov ERR1022389, version 2.01: 29 reactions and 29 genes.
Reactions are grouped by the subsystem they have in other AGORA2 strains.

1. 6-phospho-beta-glucosidase, EC 3.2.1.86
   Water + Salicin 6-phosphate → 2-(Hydroxymethyl)phenol + D-Glucose 6-phosphate  (cytoplasm)
   Genes: ERR1022389.contigs.RAST.CDS.3563

2. alpha-D-Glucose 6-phosphate ketol-isomerase, EC 5.3.1.9
   D-Glucose 6-phosphate ⇌ beta-D-glucose 6-phosphate  (cytoplasm)
   Genes: ERR1022389.contigs.RAST.CDS.2695 or ERR1022389.contigs.RAST.CDS.355

3. beta-D-Glucose 6-phosphate ketol-isomerase, EC 5.3.1.9
   beta-D-glucose 6-phosphate ⇌ D-Fructose 6-phosphate  (cytoplasm)
   Genes: ERR1022389.contigs.RAST.CDS.355 or ERR1022389.contigs.RAST.CDS.2695

4. Phosphofructokinase, EC 2.7.1.11
   ATP + D-Fructose 6-phosphate → ADP + D-Fructose 1,6-bisphosphate + proton  (cytoplasm)
   Genes: ERR1022389.contigs.RAST.CDS.576 or ERR1022389.contigs.RAST.CDS.1717

5. Fructose-Bisphosphate Aldolase, EC 4.1.2.13
   D-Fructose 1,6-bisphosphate ⇌ Dihydroxyacetone phosphate + Glyceraldehyde 3-phosphate  (cytoplasm)
   Genes: ERR1022389.contigs.RAST.CDS.449

6. Triose-Phosphate Isomerase, EC 5.3.1.1
   Dihydroxyacetone phosphate ⇌ Glyceraldehyde 3-phosphate  (cytoplasm)
   Genes: ERR1022389.contigs.RAST.CDS.3038

7. Glyceraldehyde-3-Phosphate Dehydrogenase, EC 1.2.1.12, 1.2.1.59
   Glyceraldehyde 3-phosphate + Nicotinamide adenine dinucleotide + hydrogenphosphate ⇌ 3-Phospho-D-glyceroyl phosphate + proton + Nicotinamide adenine dinucleotide - reduced  (cytoplasm)
   Genes: ERR1022389.contigs.RAST.CDS.1767 or ERR1022389.contigs.RAST.CDS.3036

8. Phosphoglycerate Kinase, EC 2.7.2.3
   3-Phospho-D-glycerate + ATP ⇌ 3-Phospho-D-glyceroyl phosphate + ADP  (cytoplasm)
   Genes: ERR1022389.contigs.RAST.CDS.3037 or ERR1022389.contigs.RAST.CDS.1768

9. Fructose-Bisphosphatase, EC 3.1.3.11
   D-Fructose 1,6-bisphosphate + Water → D-Fructose 6-phosphate + hydrogenphosphate  (cytoplasm)
   Genes: ERR1022389.contigs.RAST.CDS.1307

10. Glucose-6-Phosphate Isomerase, EC 5.3.1.9
   D-Glucose 6-phosphate ⇌ D-Fructose 6-phosphate  (cytoplasm)
   Genes: ERR1022389.contigs.RAST.CDS.355 or ERR1022389.contigs.RAST.CDS.2695

11. phosphoglucomutase, EC 5.4.2.2
   beta D-Glucose 1-phosphate ⇌ beta-D-glucose 6-phosphate  (cytoplasm)
   Genes: ERR1022389.contigs.RAST.CDS.1554 or ERR1022389.contigs.RAST.CDS.2806

12. Salicin 6 phosphate glucohydrolase, EC 3.2.1.86
   Water + Salicin 6-phosphate → 2-(Hydroxymethyl)phenol + beta-D-glucose 6-phosphate  (cytoplasm)
   Genes: ERR1022389.contigs.RAST.CDS.3563

13. Arbutin 6-phosphate glucohydrolase, EC 3.2.1.86
   Arbutin 6-phosphate + Water → D-Glucose 6-phosphate + Hydroquinone  (cytoplasm)
   Genes: ERR1022389.contigs.RAST.CDS.3563

14. Arbutin 6-phosphate glucohydrolase, EC 3.2.1.86
   Arbutin 6-phosphate + Water → beta-D-glucose 6-phosphate + Hydroquinone  (cytoplasm)
   Genes: ERR1022389.contigs.RAST.CDS.3563

15. Aldehyde Dehydrogenase (Acetaldehyde, NAD), EC 1.2.1.3, 1.2.1.5
   Acetaldehyde + Water + Nicotinamide adenine dinucleotide → Acetate + 2 proton + Nicotinamide adenine dinucleotide - reduced  (cytoplasm)
   Genes: ERR1022389.contigs.RAST.CDS.4596 or ERR1022389.contigs.RAST.CDS.980

16. 6-phospho-beta-glucosidase, EC 3.2.1.86
   6-Phospho-beta-D-glucosyl-(1,4)-D-glucose + Water → D-Glucose 6-phosphate + D-glucose  (cytoplasm)
   Genes: ERR1022389.contigs.RAST.CDS.3563

17. aldose 1-epimerase (glucose), reversible, EC 5.1.3.3
   beta D-glucose ⇌ D-glucose  (cytoplasm)
   Genes: ERR1022389.contigs.RAST.CDS.572

18. Hexokinase (D-Glucose:ATP), EC 2.7.1.1, 2.7.1.2
   ATP + D-glucose → ADP + D-Glucose 6-phosphate + proton  (cytoplasm)
   Genes: ERR1022389.contigs.RAST.CDS.443

19. Enolase, EC 4.2.1.11
   D-Glycerate 2-phosphate ⇌ Water + Phosphoenolpyruvate  (cytoplasm)
   Genes: ERR1022389.contigs.RAST.CDS.1817 or ERR1022389.contigs.RAST.CDS.4742

20. Pyruvate Kinase, EC 2.7.1.40
   ADP + proton + Phosphoenolpyruvate → ATP + Pyruvate  (cytoplasm)
   Genes: ERR1022389.contigs.RAST.CDS.3360

21. Pyruvate,phosphate dikinase., EC 2.7.9.1
   ATP + hydrogenphosphate + Pyruvate → AMP + proton + Phosphoenolpyruvate + Diphosphate  (cytoplasm)
   Genes: ERR1022389.contigs.RAST.CDS.1041

22. phosphoenolpyruvate synthase, EC 2.7.9.2
   ATP + Water + Pyruvate → AMP + 2 proton + Phosphoenolpyruvate + hydrogenphosphate  (cytoplasm)
   Genes: ERR1022389.contigs.RAST.CDS.961 or ERR1022389.contigs.RAST.CDS.960

23. fructose-1-phosphate kinase, EC 2.7.1.56
   ATP + D-Fructose 1-phosphate → ADP + D-Fructose 1,6-bisphosphate + proton  (cytoplasm)
   Genes: unknown gene and ERR1022389.contigs.RAST.CDS.1329

24. glucose-1-phosphate adenylyltransferase, EC 2.7.7.27
   ATP + D-Glucose 1-phosphate + proton → ADP alpha-D-glucoside(2-) + Diphosphate  (cytoplasm)
   Genes: unknown gene and (ERR1022389.contigs.RAST.CDS.1113 or ERR1022389.contigs.RAST.CDS.1112)

25. ATPD-glucose 6-phosphotransferase, EC 2.7.1.1
   ATP + beta D-glucose → ADP + beta-D-glucose 6-phosphate + proton  (cytoplasm)
   Genes: ERR1022389.contigs.RAST.CDS.443

26. pyruvate dehydrogenase (dihydrolipoamide dehydrogenase), EC 1.8.1.4
   dihydrolipoamide + Nicotinamide adenine dinucleotide → proton + lipoamide + Nicotinamide adenine dinucleotide - reduced  (cytoplasm)
   Genes: ERR1022389.contigs.RAST.CDS.2669

27. Phosphofructokinase, EC 2.7.1.11
   ATP + D-Tagatose 6-phosphate → ADP + proton + D-Tagatose 1,6-biphosphate  (cytoplasm)
   Genes: (ERR1022389.contigs.RAST.CDS.1329 and unknown gene) or ERR1022389.contigs.RAST.CDS.1717 or ERR1022389.contigs.RAST.CDS.576

28. Phosphoglycerate Mutase, EC 5.4.2.1, 5.4.2.11, 5.4.2.12
   D-Glycerate 2-phosphate ⇌ 3-Phospho-D-glycerate  (cytoplasm)
   Genes: ERR1022389.contigs.RAST.CDS.4740

29. D-Glyceraldehyde:NAD+ Oxidoreductase Ec:1.2.1.3
   D-Glyceraldehyde + Water + Nicotinamide adenine dinucleotide ⇌ D-glycerate + 2 proton + Nicotinamide adenine dinucleotide - reduced  (cytoplasm)
   Genes: ERR1022389.contigs.RAST.CDS.980 or ERR1022389.contigs.RAST.CDS.4596

Subsystem: Glycolysis/gluconeogenesis